Organism: Homo sapiens
Category: Metabolite Pathway / Disease

Summary
Carnosinemia, also known as carnosinemia, is a rare inborn error of metabolism (IEM) and recessive autosomal disorder caused by a defective CNDP1 gene which encodes for carnosinase. Carnosinase is a dipeptidase enzyme that catalyzes the breakdown of Carnosine into alanine and histidine. This disorder is characterized by secretion of large amounts of carnosine and anserine in the urine but low levels of methylhistidine. Patients also have unusually high concentrations of homocarnosine in the cerebrospinal fluid. Other symptoms include progressive neurologic disorders characterized by severe mental defect and myoclonic seizures. There is no known cure for Carnosinemia therefore treatment involves management of symptoms. There have been about 30 cases of Carnosinemia reported worldwide.

Reactions among these elements
1. 1,3-Diaminopropane + Oxygen + Water => 3-Aminopropionaldehyde + Ammonia + Hydrogen peroxide; catalysed by Membrane primary amine oxidase (AOC3)
2. 3-Aminopropionaldehyde + NAD + Water => β-Alanine + NADH + Hydrogen Ion; catalysed by Aldehyde dehydrogenase, mitochondrial (ALDH2)
3. β-Alanine => β-Alanine (the change is not specified); catalysed by 4-aminobutyrate aminotransferase, mitochondrial (ABAT)
4. β-Alanine + Oxoglutaric acid => Malonic semialdehyde + L-Glutamic acid; catalysed by 4-aminobutyrate aminotransferase, mitochondrial (ABAT)
5. Malonic semialdehyde + Coenzyme A + NAD => Acetyl-CoA + Carbon dioxide + NADH; catalysed by Methylmalonate-semialdehyde dehydrogenase [acylating], mitochondrial (ALDH6A1)
6. Malonic semialdehyde => Acetyl-CoA; catalysed by Methylmalonate-semialdehyde dehydrogenase [acylating], mitochondrial (ALDH6A1)
7. β-Alanine => Malonic semialdehyde; catalysed by 4-aminobutyrate aminotransferase, mitochondrial (ABAT)
8. Anserine + Water => β-Alanine + 3-Methylhistidine; catalysed by Beta-Ala-His dipeptidase (CNDP1)
9. L-Aspartic acid => β-Alanine + Carbon dioxide; catalysed by Glutamate decarboxylase 1 (GAD1)
10. Carnosine + Water => β-Alanine + L-Histidine; catalysed by Beta-Ala-His dipeptidase (CNDP1)
11. Dihydrouracil + NADP <=> Uracil + NADPH; catalysed by Dihydropyrimidine dehydrogenase [NADP(+)] (DPYD)
12. Uracil + NADP => Dihydrouracil + NADPH; catalysed by Dihydropyrimidine dehydrogenase [NADP(+)] (DPYD)
13. Dihydrouracil + Water <=> Ureidopropionic acid; catalysed by Dihydropyrimidinase (DPYS)
14. Ureidopropionic acid + Water <=> β-Alanine + Carbon dioxide + Ammonia; catalysed by Beta-ureidopropionase (UPB1)

Proteins
Sodium-coupled neutral amino acid transporter 4 (SLC38A4, Q969I6); Alanine aminotransferase 1 (GPT, P24298); Mitochondrial carnitine/acylcarnitine carrier protein CACL (SLC25A29, Q8N8R3); Beta-Ala-His dipeptidase (CNDP1, Q96KN2); Glutamate decarboxylase 1 (GAD1, Q99259); Beta-ureidopropionase (UPB1, Q9UBR1); Dihydropyrimidinase (DPYS, Q14117); Dihydropyrimidine dehydrogenase [NADP(+)] (DPYD, Q12882); 4-aminobutyrate aminotransferase, mitochondrial (ABAT, P80404); Methylmalonate-semialdehyde dehydrogenase [acylating], mitochondrial (ALDH6A1, Q02252); Aldehyde dehydrogenase, mitochondrial (ALDH2, P05091); Membrane primary amine oxidase (AOC3, Q16853)

Compounds and other labels in the diagram
1,3-Diaminopropane; 3-Aminopropionaldehyde; 3-Methylhistidine; Acetyl-CoA; Ammonia; Anserine; Aspartate; Calcium; Carbon dioxide; Carnosine; Coenzyme A; Copper; Dihydrouracil; FAD; Flavin Mononucleotide; Hydrogen Ion; Hydrogen peroxide; L-Aspartic acid; L-Glutamic acid; L-Histidine; Liver; Malonic semialdehyde; NAD; NADH; NADP; NADPH; Oxoglutaric acid; Oxygen; Pantothenic acid; Pyridoxal 5'-phosphate; Topaquinone; Uracil; Ureidopropionic acid; Water; Zinc (II) ion; β-Alanine

References
PMID 6058610, PMID 27508152, PMID 16046297, PMID 12975309, PMID 16177791, PMID 8088791, PMID 1549570, PMID 1683462, PMID 10542323, PMID 11508704, PMID 15461802, PMID 9718352, PMID 8973361

Pathway: Carnosinuria, Carnosinemia (SMP0125598)